# Aminobenzoate degradation - Actinoplanes ianthinogenes
KEGG pathway aih00627
Organism: Actinoplanes ianthinogenes (Prokaryotes > Bacteria > Actinomycetota > Actinoplanes)
Genes are placed on KEGG's reference pathway by orthology. The organism may not use every step.
Class: Metabolism > Xenobiotics biodegradation and metabolism

[Reactions]
- (S)-Mandelate <=> (R)-Mandelate (R03791, EC 5.1.2.2). Catalysed by mandelate racemase: Aiant_80330.
- 4-Hydroxybenzaldehyde => 4-Hydroxybenzoate. 4-Hydroxybenzaldehyde + NAD+ + H2O <=> 4-Hydroxybenzoate + NADH + H+ (R01293, EC 1.2.1.28). Catalysed by benzaldehyde dehydrogenase (NAD): Aiant_13260.
- Benzaldehyde => Benzoate. Benzaldehyde + NAD+ + H2O <=> Benzoate + NADH + H+ (R01419, EC 1.2.1.28). Catalysed by benzaldehyde dehydrogenase (NAD): Aiant_13260.
- Phenol => 4-Hydroxybenzoate. 4-Hydroxybenzoate <=> Phenol + CO2 (R01238, EC 4.1.1.61). Catalysed by flavin prenyltransferase: ubiX (Aiant_44870).
- Crotonoyl-CoA => (S)-3-Hydroxybutanoyl-CoA. (S)-3-Hydroxybutanoyl-CoA <=> Crotonoyl-CoA + H2O (R03026, EC 4.2.1.17). Catalysed by enoyl-CoA hydratase: Aiant_32380.
- Thiobenzamide => Thiobenzamide S-oxide. Thiobenzamide + Oxygen + NADPH + H+ <=> Thiobenzamide S-oxide + NADP+ + H2O (R07836, EC 1.14.13.-). Catalysed by monooxygenase: Aiant_71460, Aiant_77950.
- Thiobenzamide S-oxide => Thiobenzamide S,S-dioxide. Thiobenzamide S-oxide + NADPH + H+ + Oxygen <=> Thiobenzamide S,S-dioxide + NADP+ + H2O (R07837, EC 1.14.13.-). Catalysed by monooxygenase: Aiant_71460, Aiant_77950.
- Benzamide => Benzoate. Benzamide + H2O <=> Benzoate + Ammonia (R05590, EC 3.5.1.4). Catalysed by amidase: Aiant_03540, Aiant_13930, amiB2 (Aiant_51280).

[Compounds on the reference map, across all species]
Catechol; Anthranilate; Phenol; 4-Hydroxybenzoate; Benzoate; 2,3-Dihydroxybenzoate; 3,4-Dihydroxybenzoate; Benzaldehyde; Aniline; p-Benzoquinone; Benzoyl-CoA; Hydroquinone; 4-Aminobenzoate; 3-Hydroxyanthranilate; 4-Hydroxybenzaldehyde; 4-Hydroxy-3-methoxy-benzaldehyde; 4-Nitrophenol; Crotonoyl-CoA; 1,2,3-Trihydroxybenzene; (S)-3-Hydroxybutanoyl-CoA; Gallate; o-Methoxyphenol; (R)-Mandelate; (S)-Mandelate; 2-Aminophenol; alpha-Oxo-benzeneacetic acid; Phloroglucinol; 2-Maleylacetate; 4-Nitrocatechol; Anthraniloyl-CoA; 4-Hydroxyaniline; Hydroxylaminobenzene; Phenolic phosphate; Benzene-1,2,4-triol; 4-Hydroxybenzoyl-CoA; (S)-4-Hydroxymandelate; 4-Nitrophenyl phosphate; 4-Hydroxyphenylglyoxylate; 2-Pyrone-4,6-dicarboxylate; 2-Aminomuconate semialdehyde; (1E)-4-Oxobut-1-ene-1,2,4-tricarboxylate; 4-Carboxy-2-hydroxymuconate semialdehyde; 2-Amino-5-oxocyclohex-1-enecarbonyl-CoA; 3-O-Methylgallate; Benzoyl phosphate; Vanillyl alcohol; 4-Aminobenzenesulfonate; Terephthalate; Parathion; Aminoparathion; Paraoxon; Diethylthiophosphoric acid; Diethylphosphoric acid; Vanillate; 4-Carboxy-4'-sulfoazobenzene; 4-Sulfocatechol; 3-Sulfomuconate; 4-Sulfolactone; Dihydrophloroglucinol; Nitrobenzene; Nitrosobenzene; 2-Hydroxy-1,4-benzoquinone; (R)-Mandelamide; 1,4-Cyclohexanedione; Benzonitrile; Benzamide; Syringic acid; 3-Nitrophenol; 3-Hydroxyaminophenol; Aminohydroquinone; Phenylboronic acid; o-Nitrobenzoate; o-Hydroxylaminobenzoate; Cyclopropanecarboxylate; Cyclopropanecarboxyl-CoA; 3-Hydroxy-5-oxohexanoate; 3-Hydroxy-5-oxohexanoyl-CoA; Thiobenzamide; Thiobenzamide S-oxide; Thiobenzamide S,S-dioxide; 5-Carboxyvanillic acid; 4-Carboxy-2-hydroxy-6-methoxy-6-oxohexa-2,4-dienoate; 5,5'-Dehydrodivanillate; 2,2',3-Trihydroxy-3'-methoxy-5,5'-dicarboxybiphenyl; 4-[2-(5-Carboxy-2-hydroxy-3-methoxyphenyl)-2-oxoethylidene]-2-hydroxy-2-pentenedioate; 4-Aminocatechol

[Related pathways]
- Chlorocyclohexane and chlorobenzene degradation; Benzoate degradation; Tryptophan metabolism
